A KEGG organism pathway
Organism: Methylocystis sp. MJC1 (Prokaryotes > Bacteria > Alphaproteobacteria > Methylocystis)
Projected from a reference pathway through KEGG orthologs, so not all of it need apply to this organism.
Only part of this genome's gene assignments is listed here.

## Reactions
- 1-Acyl-sn-glycerol 3-phosphate => Phosphatidate. Phosphatidate + CoA <=> 1-Acyl-sn-glycerol 3-phosphate + Acyl-CoA (R02241, EC 2.3.1.51). Catalysed by 1-acyl-sn-glycerol-3-phosphate acyltransferase: OGR47_08580.
- Glycerol => sn-Glycerol 3-phosphate. ATP + Glycerol <=> ADP + sn-Glycerol 3-phosphate (R00847, EC 2.7.1.30). Catalysed by glycerol kinase: glpK (OGR47_17430).
- Acyl phosphate + sn-Glycerol 3-phosphate => 1-Acyl-sn-glycerol 3-phosphate. Acyl phosphate + sn-Glycerol 3-phosphate <=> 1-Acyl-sn-glycerol 3-phosphate + Orthophosphate (R12241, EC 2.3.1.275). Catalysed by acyl phosphate:glycerol-3-phosphate acyltransferase: plsY (OGR47_08360).
- 1,2-Diacyl-sn-glycerol => Phosphatidate. ATP + 1,2-Diacyl-sn-glycerol <=> ADP + Phosphatidate (R02240, EC 2.7.1.107). Catalysed by diacylglycerol kinase (ATP): OGR47_00305.
- 1,2-Diacyl-sn-glycerol => 1,2-Diacyl-3-alpha-D-glucosyl-sn-glycerol. UDP-glucose + 1,2-Diacyl-sn-glycerol <=> UDP + 1,2-Diacyl-3-alpha-D-glucosyl-sn-glycerol (R10850, EC 2.4.1.337). Catalysed by 1,2-diacylglycerol 3-alpha-glucosyltransferase/glucuronosyltransferase: OGR47_18095.
- D-Glyceraldehyde <=> D-Glycerate. D-Glyceraldehyde + NAD+ + H2O <=> D-Glycerate + NADH + H+ (R01752, EC 1.2.1.3). Catalysed by aldehyde dehydrogenase (NAD+): OGR47_04425.
- D-Glycerate => 2-Phospho-D-glycerate. D-Glycerate + ATP <=> 2-Phospho-D-glycerate + ADP (R08572, EC 2.7.1.165). Catalysed by glycerate 2-kinase: OGR47_02525.
- Glycerol <=> D-Glyceraldehyde. Glycerol + NADP+ <=> D-Glyceraldehyde + NADPH + H+ (R01041, EC 1.1.1.2). Catalysed by alcohol dehydrogenase (NADP+): OGR47_00720.
- Acyl-[acyl-carrier protein] => Acyl phosphate. Acyl-[acyl-carrier protein] + Orthophosphate <=> Acyl phosphate + Acyl-carrier protein (R12240, EC 2.3.1.274). Catalysed by phosphate acyltransferase: plsX (OGR47_07795).

The pathway described above: Glycerolipid metabolism - Methylocystis sp. MJC1
KEGG pathway memc00561
Class: Metabolism > Lipid metabolism
